Organism: Pseudodesulfovibrio profundus. Proteins placed by automatic annotation (unreviewed entries).

Sub-pathway: 2-hydroxy-3-oxobutyl phosphate from D-ribulose 5-phosphate
Step 1 of 1: 3,4-dihydroxy-2-butanone-4-phosphate synthase (EC 4.1.99.12). Genes: ribB (DPRO_2621, A0A2C8FAK2)
  D-ribulose 5-phosphate = (2S)-2-hydroxy-3-oxobutyl phosphate + formate + H(+) [RHEA:18457]
Step 1 of 1: 3,4-dihydroxy-2-butanone-4-phosphate synthase (EC 4.1.99.12); GTP cyclohydrolase II (EC 3.5.4.25). Genes: ribBA (DPRO_2605, A0A2C8FAQ1)
  D-ribulose 5-phosphate = (2S)-2-hydroxy-3-oxobutyl phosphate + formate + H(+) [RHEA:18457]
  GTP + 4 H2O = 2,5-diamino-6-hydroxy-4-(5-phosphoribosylamino)-pyrimidine + formate + 2 phosphate + 3 H(+) [RHEA:23704]

Sub-pathway: 5-amino-6-(D-ribitylamino)uracil from GTP
Step 2 of 4: diaminohydroxyphosphoribosylaminopyrimidine deaminase (EC 3.5.4.26); 5-amino-6-(5-phosphoribosylamino)uracil reductase (EC 1.1.1.193). Genes: DPRO_2660 (A0A2C8FBM5)
  2,5-diamino-6-hydroxy-4-(5-phosphoribosylamino)-pyrimidine + H2O + H(+) = 5-amino-6-(5-phospho-D-ribosylamino)uracil + NH4(+) [RHEA:21868]
  5-amino-6-(5-phospho-D-ribitylamino)uracil + NADP(+) = 5-amino-6-(5-phospho-D-ribosylamino)uracil + NADPH + H(+) [RHEA:17845]

Sub-pathway: riboflavin from 2-hydroxy-3-oxobutyl phosphate and 5-amino-6-(D-ribitylamino)uracil
Step 1 of 2: 6,7-dimethyl-8-ribityllumazine synthase (EC 2.5.1.78). Genes: ribE (DPRO_2604, A0A2C8FAD2)
  (2S)-2-hydroxy-3-oxobutyl phosphate + 5-amino-6-(D-ribitylamino)uracil = 6,7-dimethyl-8-(1-D-ribityl)lumazine + phosphate + 2 H2O + H(+) [RHEA:26152]

Pathway: riboflavin biosynthesis (cofactor biosynthesis) in Pseudodesulfovibrio profundus.
